A KEGG organism pathway
Organism: Paraburkholderia xenovorans LB400 (Prokaryotes > Bacteria > Betaproteobacteria > Paraburkholderia)
Genes are placed on KEGG's reference pathway by orthology. The organism may not use every step.

Reaction sequence 1:
1. CO2 + D-Ribulose 1,5-bisphosphate => 3-Phospho-D-glycerate. D-Ribulose 1,5-bisphosphate + CO2 + H2O <=> 2 3-Phospho-D-glycerate (R00024, EC 4.1.1.39). Catalysed by ribulose-bisphosphate carboxylase large chain: Bxe_B2453; ribulose-bisphosphate carboxylase small chain: Bxe_B2452.
2. 3-Phospho-D-glycerate => 3-Phospho-D-glyceroyl phosphate. ATP + 3-Phospho-D-glycerate <=> ADP + 3-Phospho-D-glyceroyl phosphate (R01512, EC 2.7.2.3). Catalysed by phosphoglycerate kinase: Bxe_A0689.
3. 3-Phospho-D-glyceroyl phosphate => D-Glyceraldehyde 3-phosphate. D-Glyceraldehyde 3-phosphate + Orthophosphate + NAD+ <=> 3-Phospho-D-glyceroyl phosphate + NADH + H+ (R01061, EC 1.2.1.12). Catalysed by glyceraldehyde 3-phosphate dehydrogenase (phosphorylating): Bxe_A0566.
4. D-Glyceraldehyde 3-phosphate <=> Glycerone phosphate (R01015, EC 5.3.1.1). Catalysed by triosephosphate isomerase (TIM): Bxe_A3216.
5. D-Glyceraldehyde 3-phosphate + Glycerone phosphate => D-Fructose 1,6-bisphosphate. D-Fructose 1,6-bisphosphate <=> Glycerone phosphate + D-Glyceraldehyde 3-phosphate (R01068, EC 4.1.2.13). Catalysed by fructose-bisphosphate aldolase, class I: Bxe_B1334; fructose-bisphosphate aldolase, class II: Bxe_A0691, Bxe_B2447.
6. D-Fructose 1,6-bisphosphate => D-Fructose 6-phosphate. D-Fructose 1,6-bisphosphate + H2O <=> D-Fructose 6-phosphate + Orthophosphate (R00762, EC 3.1.3.11). Catalysed by fructose-1,6-bisphosphatase I / sedoheptulose-1,7-bisphosphatase: Bxe_B2450; fructose-1,6-bisphosphatase I: Bxe_A0920, Bxe_B2450.
7. D-Fructose 6-phosphate + D-Glyceraldehyde 3-phosphate <=> D-Erythrose 4-phosphate + D-Xylulose 5-phosphate (R01067, EC 2.2.1.1). Catalysed by transketolase: Bxe_A0565, Bxe_B1309, Bxe_B2448, Bxe_B2699.
8. D-Erythrose 4-phosphate + Glycerone phosphate => Sedoheptulose 1,7-bisphosphate. Sedoheptulose 1,7-bisphosphate <=> Glycerone phosphate + D-Erythrose 4-phosphate (R01829, EC 4.1.2.13). Catalysed by fructose-bisphosphate aldolase, class I: Bxe_B1334; fructose-bisphosphate aldolase, class II: Bxe_A0691, Bxe_B2447.
9. From the product of step 7: D-Erythrose 4-phosphate + D-Fructose 6-phosphate => Sedoheptulose 7-phosphate + D-Glyceraldehyde 3-phosphate. Sedoheptulose 7-phosphate + D-Glyceraldehyde 3-phosphate <=> D-Erythrose 4-phosphate + D-Fructose 6-phosphate (R08575, EC 2.2.1.2). Catalysed by transaldolase: Bxe_A3318.
10. From the product of step 8: Sedoheptulose 1,7-bisphosphate => Sedoheptulose 7-phosphate. Sedoheptulose 1,7-bisphosphate + H2O <=> Sedoheptulose 7-phosphate + Orthophosphate (R01845, EC 3.1.3.11, 3.1.3.37). Catalysed by fructose-1,6-bisphosphatase I / sedoheptulose-1,7-bisphosphatase: Bxe_B2450.
11. Sedoheptulose 7-phosphate + D-Glyceraldehyde 3-phosphate <=> D-Ribose 5-phosphate + D-Xylulose 5-phosphate (R01641, EC 2.2.1.1). Catalysed by transketolase: Bxe_A0565, Bxe_B1309, Bxe_B2448, Bxe_B2699.
12. D-Ribose 5-phosphate <=> D-Ribulose 5-phosphate (R01056, EC 5.3.1.6). Catalysed by ribose 5-phosphate isomerase A: Bxe_A2538.
13. From the product of step 11: D-Xylulose 5-phosphate => D-Ribulose 5-phosphate. D-Ribulose 5-phosphate <=> D-Xylulose 5-phosphate (R01529, EC 5.1.3.1). Catalysed by ribulose-phosphate 3-epimerase: Bxe_A0463, Bxe_B2446.
14. D-Ribulose 5-phosphate => D-Ribulose 1,5-bisphosphate. ATP + D-Ribulose 5-phosphate <=> ADP + D-Ribulose 1,5-bisphosphate (R01523, EC 2.7.1.19). Catalysed by phosphoribulokinase: Bxe_B2449.

Reaction sequence 2:
1. Phosphoenolpyruvate + CO2 => Oxaloacetate. Orthophosphate + Oxaloacetate <=> H2O + Phosphoenolpyruvate + CO2 (R00345, EC 4.1.1.31). Catalysed by phosphoenolpyruvate carboxylase: Bxe_A3412.
2. Oxaloacetate => (S)-Malate. (S)-Malate + NAD+ <=> Oxaloacetate + NADH + H+ (R00342, EC 1.1.1.37). Catalysed by malate dehydrogenase: Bxe_B2898.

Reaction sequence 3:
1. (S)-Malate <=> Pyruvate + CO2. (S)-Malate + NADP+ <=> Pyruvate + CO2 + NADPH + H+ (R00216, EC 1.1.1.40). Catalysed by malate dehydrogenase (oxaloacetate-decarboxylating)(NADP+): Bxe_A0283, Bxe_A0557, Bxe_A3355.
2. Pyruvate => Phosphoenolpyruvate. ATP + Pyruvate + Orthophosphate <=> AMP + Phosphoenolpyruvate + Diphosphate (R00206, EC 2.7.9.1). Catalysed by pyruvate, orthophosphate dikinase: Bxe_B2644.

Compounds on the reference map, across all species:
H2O; CO2; Pyruvate; Oxaloacetate; L-Alanine; L-Aspartate; Phosphoenolpyruvate; D-Fructose 6-phosphate; Glycerone phosphate; D-Ribose 5-phosphate; D-Glyceraldehyde 3-phosphate; (S)-Malate; 3-Phospho-D-glycerate; D-Ribulose 5-phosphate; D-Xylulose 5-phosphate; 3-Phospho-D-glyceroyl phosphate; D-Erythrose 4-phosphate; D-Fructose 1,6-bisphosphate; Sedoheptulose 1,7-bisphosphate; D-Ribulose 1,5-bisphosphate; Sedoheptulose 7-phosphate

This pathway is Carbon fixation in photosynthetic organisms - Paraburkholderia xenovorans LB400.
KEGG pathway bxe00710
Class: Metabolism > Energy metabolism

Modules complete in this genome:
* CAM (Crassulacean acid metabolism), dark (M00168)
* Reductive pentose phosphate cycle (Calvin cycle) (M00165)
* CAM (Crassulacean acid metabolism), light (M00169)

Related pathways:
* Glycolysis / Gluconeogenesis; Phenylalanine, tyrosine and tryptophan biosynthesis; Glyoxylate and dicarboxylate metabolism; Other carbon fixation pathways
